Amino acids and related molecules in Noviherbaspirillum denitrificans TSA40
Subsystem of EMBL GEMs Noviherbaspirillum denitrificans TSA40, a genome-scale metabolic model of Noviherbaspirillum denitrificans TSA40. It holds 5 reactions and 2 genes.
The model file names no subsystems; reactions are grouped by the subsystem or pathway that their identifiers have in BiGG, VMH, KEGG or MetaCyc, so a group may be only a fragment of its pathway.

1. Histidinol phosphate transaminase, EC 2.6.1.9
   L-Glutamate + 3-(Imidazol-4-yl)-2-oxopropyl phosphate → 2-Oxoglutarate + H+ + L-Histidinol phosphate  (cytosol)
   Genes: WP_088710128.1

2. Methylmalonate semialdehyde dehydrogenase  acylating
   Coenzyme A + Nicotinamide adenine dinucleotide + S Methylmalonate semialdehyde → CO2 + Nicotinamide adenine dinucleotide - reduced + Propanoyl-CoA  (cytosol)

3. 5 deoxyribos 5 ylhomocysteinase, EC 4.4.1.21
   H2O + S-Ribosyl-L-homocysteine → L-Homocysteine + D-Ribose  (cytosol)

4. L methionine R oxide reductase  trdrd
   Reduced thioredoxin + L methionine R oxide → H2O + L-Methionine + Oxidized thioredoxin  (cytosol)
   Genes: WP_088707982.1

5. L methionine R oxide  H2O2
   Hydrogen peroxide + L-Methionine → H2O + L methionine R oxide  (cytosol)
   Genes: WP_088707982.1